UDP-N-acetyl-alpha-D-glucosamine biosynthesis in Oryzomonas japonica

Class: Nucleotide-sugar biosynthesis. Proteins placed by automatic annotation (unreviewed entries).

Sub-pathway: UDP-N-acetyl-alpha-D-glucosamine from N-acetyl-alpha-D-glucosamine 1-phosphate
Step 1 of 1: UDP-N-acetylglucosamine diphosphorylase (EC 2.7.7.23); glucosamine-1-phosphate N-acetyltransferase (EC 2.3.1.157). Genes: glmU (F6V25_10340, A0A7J4ZQD0)
  N-acetyl-alpha-D-glucosamine 1-phosphate + UTP + H(+) = UDP-N-acetyl-alpha-D-glucosamine + diphosphate [RHEA:13509]
  alpha-D-glucosamine 1-phosphate + acetyl-CoA = N-acetyl-alpha-D-glucosamine 1-phosphate + CoA + H(+) [RHEA:13725]
